Organism: Rattus norvegicus (translated from human by orthology)
Evidence: text mining, prediction, high-throughput screens or automatic expansion of pathway diagrams; not curated as such by hand

Text-mined or predicted regulation:
Phosphorylation at Ser194 by D4A5V8 [KEA; PMID 17570479]
Phosphorylation at Ser333 by Cdk2 [KEA; PMID 17570479]; Gsk3b [KEA; PMID 17570479]; D4A5V8 [KEA; PMID 17570479]
Phosphorylation at Ser339 by Cdk2 [KEA; PMID 17570479]; Gsk3b [KEA; PMID 17570479]; Mapk8 [KEA; PMID 17570479]

Target: Nfic
Identifier: O70188